Protein homeostasis > protein quality control > mitochondrial Hsp70 chaperone system > co-chaperone (Hsp40)
Selaginella moellendorffii, MapMan bin assignment (PLAZA 5.0)

Identifier: 19.1.3.2
Parent bin: Protein homeostasis > protein quality control > mitochondrial Hsp70 chaperone system

Genes assigned to this bin (2):
- SMO145G0132
- SMO228G0164
